RNA biosynthesis > transcriptional regulation > transcription factor (TIFY)
Coffea canephora, MapMan bin assignment (PLAZA 5.0)

Identifier: 15.5.43
Parent bin: RNA biosynthesis > transcriptional regulation

Genes assigned to this bin (8):
- Cc02_g30950
- Cc11_g08030
- Cc01_g19060
- Cc04_g01080
- Cc06_g12500
- Cc00_g01970
- Cc04_g06060
- Cc08_g08010
